Organism: Xaviernesmea oryzae. Proteins placed by automatic annotation (unreviewed entries).

Sub-pathway: GMP from guanine
Step 1 of 1: hypoxanthine phosphoribosyltransferase (EC 2.4.2.8); xanthine phosphoribosyltransferase (EC 2.4.2.22). Genes: gpt (BJF93_09860, A0A1Q9AWU4)
  IMP + diphosphate = hypoxanthine + 5-phospho-alpha-D-ribose 1-diphosphate [RHEA:17973]
  GMP + diphosphate = guanine + 5-phospho-alpha-D-ribose 1-diphosphate [RHEA:25424]
  XMP + diphosphate = xanthine + 5-phospho-alpha-D-ribose 1-diphosphate [RHEA:10800]

Pathway: GMP biosynthesis via salvage pathway (purine metabolism) in Xaviernesmea oryzae.
